Benzoate degradation - Methanobacterium alkalithermotolerans
KEGG pathway meme00362
Organism: Methanobacterium alkalithermotolerans (Prokaryotes > Archaea > Methanobacteriota > Methanobacterium)
Genes are placed on KEGG's reference pathway by orthology. The organism may not use every step.
Class: Metabolism > Xenobiotics biodegradation and metabolism

## Reactions
- 2-Hydroxymuconate <=> gamma-Oxalocrotonate (R03966, EC 5.3.2.6). Catalysed by 4-oxalocrotonate tautomerase: HYG87_04190, HYG87_07430.
- 2-Carboxy-2,5-dihydro-5-oxofuran-2-acetate <=> 2-Oxo-2,3-dihydrofuran-5-acetate. 2-Carboxy-2,5-dihydro-5-oxofuran-2-acetate <=> 2-Oxo-2,3-dihydrofuran-5-acetate + CO2 (R03470, EC 4.1.1.44). Catalysed by 4-carboxymuconolactone decarboxylase: HYG87_07045, HYG87_09855.
- Acetoacetyl-CoA => Acetyl-CoA. 2 Acetyl-CoA <=> CoA + Acetoacetyl-CoA (R00238, EC 2.3.1.9). Catalysed by acetyl-CoA C-acetyltransferase: HYG87_03280.
